Organism: Microlunatus parietis. Proteins placed by automatic annotation (unreviewed entries).

Sub-pathway: iminoaspartate from L-aspartate (oxidase route)
Step 1 of 1: L-aspartate oxidase (EC 1.4.3.16). Genes: BKA15_004834 (A0A7Y9IAY7), BKA15_004411 (A0A7Y9LCQ4)
  L-aspartate + O2 = iminosuccinate + H2O2 [RHEA:25876]

Sub-pathway: nicotinate D-ribonucleotide from nicotinate
Step 1 of 1: nicotinate phosphoribosyltransferase (EC 6.3.4.21). Genes: BKA15_004948 (A0A7Y9LB79)
  5-phospho-alpha-D-ribose 1-diphosphate + nicotinate + ATP + H2O = nicotinate beta-D-ribonucleotide + ADP + phosphate + diphosphate [RHEA:36163]

Sub-pathway: quinolinate from iminoaspartate
Step 1 of 1: quinolinate synthase (EC 2.5.1.72). Genes: nadA (BKA15_002164, A0A7Y9I5U0), nadA (BKA15_004835, A0A7Y9IBG6)
  iminosuccinate + dihydroxyacetone phosphate = quinolinate + phosphate + 2 H2O + H(+) [RHEA:25888]

Sub-pathway: nicotinate D-ribonucleotide from quinolinate
Step 1 of 1: nicotinate-nucleotide diphosphorylase (carboxylating) (EC 2.4.2.19). Genes: BKA15_004412 (A0A7Y9IA18)
  nicotinate beta-D-ribonucleotide + CO2 + diphosphate = quinolinate + 5-phospho-alpha-D-ribose 1-diphosphate + 2 H(+) [RHEA:12733]

Sub-pathway: deamido-NAD(+) from nicotinate D-ribonucleotide
Step 1 of 1: nicotinate-nucleotide adenylyltransferase (EC 2.7.7.18). Genes: nadD (BKA15_005171, A0A7Y9IBM5)
  nicotinate beta-D-ribonucleotide + ATP + H(+) = deamido-NAD(+) + diphosphate [RHEA:22860]

Sub-pathway: NAD(+) from deamido-NAD(+) (L-Gln route)
Step 1 of 1: NAD(+) synthase (glutamine-hydrolyzing) (EC 6.3.5.1). Genes: nadE (BKA15_002292, A0A7Y9LBL1)
  deamido-NAD(+) + L-glutamine + ATP + H2O = L-glutamate + AMP + diphosphate + NAD(+) + H(+) [RHEA:24384]

Pathway: NAD(+) biosynthesis (cofactor biosynthesis) in Microlunatus parietis.
